Pathway: Phenylalanine metabolism - Streptomyces bingchenggensis
KEGG pathway sbh00360
Organism: Streptomyces bingchenggensis (Prokaryotes > Bacteria > Actinomycetota > Streptomyces)
Genes are placed on KEGG's reference pathway by orthology. The organism may not use every step.
Class: Metabolism > Amino acid metabolism

## Phenylacetate degradation, phenylaxetate => acetyl-CoA/succinyl-CoA (module M00878, partly present)
Step 1: Phenylacetic acid => Phenylacetyl-CoA. ATP + Phenylacetic acid + CoA <=> AMP + Diphosphate + Phenylacetyl-CoA (R02539, EC 6.2.1.30). Catalysed by phenylacetate-CoA ligase: SBI_08941.
Step 2: Phenylacetyl-CoA => 2-(1,2-Epoxy-1,2-dihydrophenyl)acetyl-CoA. Phenylacetyl-CoA + Oxygen + NADPH + H+ <=> 2-(1,2-Epoxy-1,2-dihydrophenyl)acetyl-CoA + H2O + NADP+ (R09838, EC 1.14.13.149). Catalysed by ring-1,2-phenylacetyl-CoA epoxidase subunit PaaA: paaA (SBI_05422); ring-1,2-phenylacetyl-CoA epoxidase subunit PaaB: paaB (SBI_05421); ring-1,2-phenylacetyl-CoA epoxidase subunit PaaC: paaC (SBI_05420); ring-1,2-phenylacetyl-CoA epoxidase subunit PaaD: paaD (SBI_05419); ring-1,2-phenylacetyl-CoA epoxidase subunit PaaE: paaE (SBI_05418).
Step 3: 2-(1,2-Epoxy-1,2-dihydrophenyl)acetyl-CoA <=> 2-Oxepin-2(3H)-ylideneacetyl-CoA (R09837, EC 5.3.3.18). Catalysed by 2-(1,2-epoxy-1,2-dihydrophenyl)acetyl-CoA isomerase: echA7 (SBI_04085), SBI_06292, echA14 (SBI_09839).
Step 4: 2-Oxepin-2(3H)-ylideneacetyl-CoA => 3-Oxo-5,6-dehydrosuberyl-CoA semialdehyde. Reaction R09836. No gene is listed for this step.
Step 5: 3-Oxo-5,6-dehydrosuberyl-CoA semialdehyde => 3-Oxo-5,6-dehydrosuberyl-CoA. Reaction R09820. No gene is listed for this step.
Step 6: 3-Oxo-5,6-dehydrosuberyl-CoA => 5-Carboxy-2-pentenoyl-CoA. 3-Oxo-5,6-dehydrosuberyl-CoA + CoA <=> 5-Carboxy-2-pentenoyl-CoA + Acetyl-CoA (R09839, EC 2.3.1.223). Catalysed by 2-(1,2-epoxy-1,2-dihydrophenyl)acetyl-CoA isomerase: echA7, SBI_06292, echA14.
Step 7: 5-Carboxy-2-pentenoyl-CoA => (3S)-3-Hydroxyadipyl-CoA. 5-Carboxy-2-pentenoyl-CoA + H2O <=> (3S)-3-Hydroxyadipyl-CoA (R06942, EC 4.2.1.17). Catalysed by enoyl-CoA hydratase: echA6 (SBI_03657).
Step 8: (3S)-3-Hydroxyadipyl-CoA => 3-Oxoadipyl-CoA. (3S)-3-Hydroxyadipyl-CoA + NAD+ <=> 3-Oxoadipyl-CoA + NADH + H+ (R06941, EC 1.1.1.157). Catalysed by 3-hydroxybutyryl-CoA dehydrogenase: SBI_01377, SBI_02513, SBI_02832, SBI_03766, SBI_05427, SBI_09848.
Step 9: 3-Oxoadipyl-CoA => Succinyl-CoA. Reaction R00829. No gene is listed for this step.

## Trans-cinnamate degradation, trans-cinnamate => acetyl-CoA (module M00545, partly present)
Step 1: trans-Cinnamate => cis-3-(3-Carboxyethenyl)-3,5-cyclohexadiene-1,2-diol. trans-Cinnamate + Oxygen + NADH + H+ <=> cis-3-(3-Carboxyethenyl)-3,5-cyclohexadiene-1,2-diol + NAD+ (R06783, EC 1.14.12.19). Catalysed by 3-phenylpropionate/trans-cinnamate dioxygenase ferredoxin reductase component: SBI_00378, fprD (SBI_07356), SBI_00328, fprE (SBI_07856); 3-phenylpropionate/trans-cinnamate dioxygenase ferredoxin component: SBI_00365, hcaC (SBI_08050).
Step 2: cis-3-(3-Carboxyethenyl)-3,5-cyclohexadiene-1,2-diol => trans-2,3-Dihydroxycinnamate. Reaction R06785. No gene is listed for this step.
Step 3: From the substrate of step 1: trans-Cinnamate => trans-3-Hydroxycinnamate. Reaction R06781. No gene is listed for this step.
Step 4: trans-3-Hydroxycinnamate => trans-2,3-Dihydroxycinnamate. trans-3-Hydroxycinnamate + Oxygen + NADH + H+ <=> trans-2,3-Dihydroxycinnamate + H2O + NAD+ (R06787, EC 1.14.13.127). Catalysed by 3-(3-hydroxy-phenyl)propionate hydroxylase: SBI_01641, SBI_03335.
Step 5: trans-2,3-Dihydroxycinnamate => 2-Hydroxy-6-ketononatrienedioate. Reaction R06788. No gene is listed for this step.
Step 6: 2-Hydroxy-6-ketononatrienedioate => 2-Hydroxy-2,4-pentadienoate. Reaction R06789. No gene is listed for this step.
Step 7: 2-Hydroxy-2,4-pentadienoate => 4-Hydroxy-2-oxopentanoate. 2-Hydroxy-2,4-pentadienoate + H2O <=> 4-Hydroxy-2-oxopentanoate (R02601, EC 4.2.1.80). Catalysed by 2-keto-4-pentenoate hydratase: SBI_01533.
Step 8: 4-Hydroxy-2-oxopentanoate => Acetaldehyde. Acetaldehyde + Pyruvate <=> 4-Hydroxy-2-oxopentanoate (R00750, EC 4.1.3.39). Catalysed by 4-hydroxy 2-oxovalerate aldolase: SBI_01535, SBI_09086.
Step 9: Acetaldehyde <=> Acetyl-CoA. Acetaldehyde + CoA + NAD+ <=> Acetyl-CoA + NADH + H+ (R00228, EC 1.2.1.10). Catalysed by acetaldehyde dehydrogenase: SBI_01534, SBI_09085.

## Further reactions
  3-(3-Hydroxyphenyl)propanoic acid => 3-(2,3-Dihydroxyphenyl)propanoate. 3-(3-Hydroxyphenyl)propanoic acid + Oxygen + NADH + H+ <=> 3-(2,3-Dihydroxyphenyl)propanoate + H2O + NAD+ (R06786, EC 1.14.13.127). Catalysed by 3-(3-hydroxy-phenyl)propionate hydroxylase: SBI_01641, SBI_03335.
  Phenylpropanoate => cis-3-(Carboxy-ethyl)-3,5-cyclo-hexadiene-1,2-diol. Phenylpropanoate + Oxygen + NADH + H+ <=> cis-3-(Carboxy-ethyl)-3,5-cyclo-hexadiene-1,2-diol + NAD+ (R06782, EC 1.14.12.19). Catalysed by 3-phenylpropionate/trans-cinnamate dioxygenase ferredoxin reductase component: SBI_00378, fprD, SBI_00328, fprE; 3-phenylpropionate/trans-cinnamate dioxygenase ferredoxin component: SBI_00365, hcaC.
  Phenylpyruvate <=> L-Phenylalanine. L-Phenylalanine + 2-Oxoglutarate <=> Phenylpyruvate + L-Glutamate (R00694, EC 2.6.1.1, 2.6.1.9). Catalysed by aspartate aminotransferase: SBI_00100, aspC1 (SBI_06157); histidinol-phosphate aminotransferase: hisC3 (SBI_05317), hisC1 (SBI_07908), SBI_08138, hisC2 (SBI_09059).
  Phenylpyruvate => 2-Hydroxyphenylacetate. Phenylpyruvate + Oxygen <=> 2-Hydroxyphenylacetate + CO2 (R01372, EC 1.13.11.27). Catalysed by 4-hydroxyphenylpyruvate dioxygenase: SBI_06653.
  Phenylacetaldehyde <=> Phenylacetic acid. Phenylacetaldehyde + NAD+ + H2O <=> Phenylacetic acid + NADH + H+ (R02536, EC 1.2.1.39). Catalysed by phenylacetaldehyde dehydrogenase: SBI_01426.
  2-Phenylacetamide => Phenylacetic acid. 2-Phenylacetamide + H2O <=> Phenylacetic acid + Ammonia (R02540, EC 3.5.1.4). Catalysed by amidase: SBI_04247, SBI_00715, SBI_02248, SBI_04686, SBI_04824.
  L-Phenylalanine => 2-Phenylacetamide. L-Phenylalanine + Oxygen <=> 2-Phenylacetamide + CO2 (R00698, EC 1.11.1.21). Catalysed by catalase-peroxidase: SBI_01968.
  L-Phenylalanine => Phenethylamine. L-Phenylalanine <=> Phenethylamine + CO2 (R00699, EC 4.1.1.28). Catalysed by aromatic-L-amino-acid/L-tryptophan decarboxylase: SBI_08556.
  Phenethylamine <=> Phenylacetaldehyde. Phenethylamine + Oxygen + H2O <=> Phenylacetaldehyde + Ammonia + Hydrogen peroxide (R02613, EC 1.4.3.21). Catalysed by primary-amine oxidase: tynA (SBI_01422), SBI_03047.
  Phenylethyl alcohol <=> Phenylacetaldehyde. Phenylethyl alcohol + NAD+ <=> Phenylacetaldehyde + NADH + H+ (R02611, EC 1.1.1.90). Catalysed by aryl-alcohol dehydrogenase: SBI_00628.
